Pathway: Acute myeloid leukemia - Puma concolor (puma)
KEGG pathway pcoo05221
Organism: Puma concolor (puma) (Eukaryotes > Animals > Mammals > Carnivora)
Projected from a reference pathway through KEGG orthologs, so not all of it need apply to this organism.
Class: Human Diseases > Cancer: specific types

## Interactions and regulation (reference wiring, genes placed by orthology)
* KIT activates PIK3CD group (PIK3CD, PIK3CB, PIK3CA, PIK3R1, PIK3R3), GRB2 and STAT3/112853998 [STAT5A].
* GRB2 activates SOS2/SOS1.
* SOS2/SOS1 activates KRAS/NRAS.
* KRAS/NRAS activates PIK3CD group and BRAF/RAF1/ARAF.
* PIK3CD group is linked to AKT2/AKT3 via Phosphatidylinositol-3,4,5-trisphosphate.
* AKT2/AKT3 activates CHUK/IKBKB/IKBKG and MTOR by phosphorylation.
* AKT2/AKT3 inhibits BAD by phosphorylation.
* CHUK/IKBKB/IKBKG acts indirectly on NFKB1/RELA.
* MTOR activates RPS6KB1.
* BRAF/RAF1/ARAF activates MAP2K1/MAP2K2 by phosphorylation.
* MAP2K1/MAP2K2 activates MAPK3/MAPK1 by phosphorylation.
* STAT3/112853998 [STAT5A] induces expression of PIM2.
* NRAS activates PIK3CD group and BRAF/RAF1/ARAF.
* KRAS activates PIK3CD group and BRAF/RAF1/ARAF.
* RUNX1 has lost its interaction with CSF1R, MPO, CSF2 and IL3.
* RUNX1/RUNX1T1 inhibits CEBPA and SPI1.
* RUNX1/RUNX1T1 induces expression of JUP.
* SPI1 has lost its interaction with CD14, ITGAM and FCGR1A.
* CEBPA has lost its interaction with PER2.
* JUP induces expression of MYC and PPARD.
* JUP binds TCF7 group (TCF7, TCF7L1, TCF7L2, LEF1).
* SPI1 has lost its interaction with CSF1R.
* RARA/PML induces expression of CCNA2/CCNA1, JUP, RARA and MYC.
* RARA/PML inhibits SPI1.
* RARA/PML represses expression of CEBPE and BCL2A1.
* RARA induces expression of CCNA2/CCNA1 and JUP.
* RARA represses expression of DUSP6.

## Genes
* PIK3CD (112848856): phosphatidylinositol 4,5-bisphosphate 3-kinase catalytic subunit delta isoform [K00922; EC 2.7.1.153]
* PIK3CB (112849397): phosphatidylinositol 4,5-bisphosphate 3-kinase catalytic subunit beta isoform [K00922; EC 2.7.1.153]
* PIK3CA (112849524): phosphatidylinositol 4,5-bisphosphate 3-kinase catalytic subunit alpha isoform [K00922; EC 2.7.1.153]
* BAD (112852108): bcl2-associated agonist of cell death [K02158]
* BCL2A1 (112855126): hematopoietic Bcl-2-related protein A1 [K02162]
* NFKB1 (112858048): nuclear factor NF-kappa-B p105 subunit isoform X1 [K02580]
* TCF7 (112861082): transcription factor 7 isoform X1 [K02620]
* PER2 (112867632): period circadian protein homolog 2 [K02633]
* PIK3R1 (112861619): phosphatidylinositol 3-kinase regulatory subunit alpha isoform X1 [K02649]
* PIK3R3 (112868847): phosphoinositide-3-kinase regulatory subunit alpha/beta/delta [K02649]
* SOS2 (112855446): son of sevenless homolog 2 [K03099]
* SOS1 (112864130): son of sevenless homolog 1 [K03099]
* GRB2 (112864567): growth factor receptor-bound protein 2 isoform X1 [K04364]
* BRAF (112866443): serine/threonine-protein kinase B-raf [K04365; EC 2.7.11.1]
* RAF1 (112859466): RAF proto-oncogene serine/threonine-protein kinase isoform X1 [K04366; EC 2.7.11.1]
* MAP2K1 (112855545): dual specificity mitogen-activated protein kinase kinase 1 [K04368; EC 2.7.12.2]
* MAP2K2 (112852828): dual specificity mitogen-activated protein kinase kinase 2 [K04369; EC 2.7.12.2]
* MAPK3 (112856394): mitogen-activated protein kinase 3 [K04371; EC 2.7.11.24]
* MAPK1 (112870302): mitogen-activated protein kinase 1 [K04371; EC 2.7.11.24]
* MYC (112859511): myc proto-oncogene protein [K04377]
* CD14 (112860205): monocyte differentiation antigen CD14 [K04391]
* AKT2 (112851313): RAC-beta serine/threonine-protein kinase [K04456; EC 2.7.11.1]
* AKT3 (112863208): RAC-gamma serine/threonine-protein kinase [K04456; EC 2.7.11.1]
* CHUK (112854253): inhibitor of nuclear factor kappa-B kinase subunit alpha [K04467; EC 2.7.11.10]
* TCF7L1 (112869689): transcription factor 7-like 1 [K04490]
* TCF7L2 (112854283): transcription factor 7-like 2 [K04491]
* LEF1 (112858040): lymphoid enhancer-binding factor 1 [K04492]
* PPARD (112862007): peroxisome proliferator-activated receptor delta isoform X1 [K04504]
* RPS6KB1 (112852203): ribosomal protein S6 kinase beta-1 isoform X1 [K04688; EC 2.7.11.1]
* STAT3 (112853996): signal transducer and activator of transcription 3 [K04692]
* RELA (112851941): transcription factor p65 [K04735]
* IL3 (112860682): interleukin-3 [K04736]
* CSF1R (112860488): macrophage colony-stimulating factor 1 receptor [K05090; EC 2.7.10.1]
* KIT (112858022): mast/stem cell growth factor receptor Kit [K05091; EC 2.7.10.1]
* CSF2 (112861409): granulocyte-macrophage colony-stimulating factor [K05427]
* ITGAM (112856162): integrin alpha-M-like [K06461]
* FCGR1A (112872287): high affinity immunoglobulin gamma Fc receptor I isoform X1 [K06498]
* CCNA2 (112858444): cyclin-A2 [K06627]
* CCNA1 (112861034): cyclin-A1 [K06627]
* MTOR (112848905): serine/threonine-protein kinase mTOR [K07203; EC 2.7.11.1]
* IKBKB (112858003): inhibitor of nuclear factor kappa-B kinase subunit beta [K07209; EC 2.7.11.10]
* IKBKG (112871176): NF-kappa-B essential modulator isoform X1 [K07210]
* KRAS (112868012): GTPase KRas isoform X1 [K07827]
* NRAS (112848478): GTPase NRas [K07828]
* RUNX1 (112849752): runt-related transcription factor 1 [K08367]
* RARA (112854085): retinoic acid receptor alpha [K08527]
* PIM2 (112870906): serine/threonine-protein kinase pim-2 [K08806; EC 2.7.11.1]
* ARAF (112870575): serine/threonine-protein kinase A-Raf [K08845; EC 2.7.11.1]
* CEBPA (112851250): LOW QUALITY PROTEIN: CCAAT/enhancer-binding protein alpha [K09055]
* SPI1 (112866166): transcription factor PU.1 isoform X1 [K09438]
* CEBPE (112855250): CCAAT/enhancer-binding protein epsilon [K10051]
* RUNX1T1 (112859308): CBFA2/RNUX1 translocation partner 1 [K10053]
* PML (112855523): protein PML [K10054; EC 2.3.2.-]
* JUP (112854007): junction plakoglobin [K10056]
* MPO (112855538): myeloperoxidase [K10789; EC 1.11.2.2]
* 112853998: signal transducer and activator of transcription 5A [K11223]
* DUSP6 (112863582): dual specificity protein phosphatase 6 isoform X1 [K21946; EC 3.1.3.16, 3.1.3.48]
